MapMan bin: Vesicle trafficking > Golgi-ER retrograde trafficking > protein cargo receptor activities > K/HDEL-signature cargo receptor (ERD2)
Species: Pisum sativum
Database: MapMan bin assignment (PLAZA 5.0)
Identifier: 22.2.2.4
Parent bin: Vesicle trafficking > Golgi-ER retrograde trafficking > protein cargo receptor activities

Genes assigned to this bin (2):
- Psat3g148440
- Psat7g068200
